Lipoprotein biosynthesis (signal peptide cleavage) in Mycoplasma capricolum subsp. capricolum ATCC 27343

Class: Protein modification. Proteins placed by automatic annotation (unreviewed entries).

Other members. Genes: lspA (MCAP_0394, Q2SS89)
